Tetrahydrofolylpolyglutamate biosynthesis in Aspergillus nomiae NRRL 13137

Class: Cofactor biosynthesis. Proteins placed by automatic annotation (unreviewed entries).

Member: tetrahydrofolate synthase (EC 6.3.2.17). Genes: ANOM_011608 (A0A0L1IM66), ANOM_007942 (A0A0L1IUR6), ANOM_000857 (A0A0L1JG98)
  (6S)-5,6,7,8-tetrahydrofolyl-(gamma-L-Glu)(n) + L-glutamate + ATP = (6S)-5,6,7,8-tetrahydrofolyl-(gamma-L-Glu)(n+1) + ADP + phosphate + H(+) [RHEA:10580]
Member: dihydrofolate synthase (EC 6.3.2.12). Genes: ANOM_004835 (A0A0L1J6A6)
  7,8-dihydropteroate + L-glutamate + ATP = 7,8-dihydrofolate + ADP + phosphate + H(+) [RHEA:23584]
